glycine betaine degradation I in Minicystis rosea
Subsystem of Minicystis-rosea (paromita98/RECONSTRUCTION-OF-GENOME-SCALE-METABOLIC-MODEL), a genome-scale metabolic model of Minicystis rosea. It holds 8 reactions and 2 genes.

1. Trimethylaminoacetate:L-homosysteine S-methyltransferase (rxn02028_c0), EC 2.1.1.5
   Homocysteine + BET → L-Methionine + Dimethylglycine  (cytosol)

2. N,N-Dimethylglycine:oxygen oxidoreductase (demethylating) (rxn01141_c0), EC 1.5.3.10
   H2O + O2 + Dimethylglycine → H2O2 + Formaldehyde + Sarcosine  (cytosol)
   Genes: NZ_CP016211_1_10620447_10617997

3. Sarcosine:oxygen oxidoreductase (demethylating) (rxn00433_c0), EC 1.5.3.1
   H2O + O2 + Sarcosine → H2O2 + Glycine + Formaldehyde  (cytosol)

4. 5,10-Methylenetetrahydrofolate:glycine hydroxymethyltransferase (rxn00692_c0), EC 2.1.2.1
   H2O + Glycine + 5-10-Methylenetetrahydrofolate ⇌ L-Serine + Tetrahydrofolate  (cytosol)
   Genes: NZ_CP016211_1_8272502_8273758

5. L-serine ammonia-lyase (rxn00165_c0), EC 4.3.1.17, 4.2.1.13
   L-Serine → Pyruvate + NH3  (cytosol)

6. L-Serine hydro-lyase (deaminating) (rxn00426_c0), EC 4.3.1.17, 4.2.1.13
   L-Serine ⇌ H2O + Dehydroalanine  (cytosol)

7. 2-Aminoacrylate aminohydrolase (rxn14245_c0), EC 4.3.1.17, 4.2.1.13
   H2O + Dehydroalanine → Pyruvate + NH3  (cytosol)

8. 5,10-methylenetetrahydromethanopterin:glycine hydroxymethyltransferase (rxn15964_c0), EC 2.1.2.1
   L-Serine + H4MPT → H2O + Glycine + 5,10-Methylenetetrahydromethanopterin  (cytosol)
   Genes: NZ_CP016211_1_8272502_8273758

Genes: NZ_CP016211_1_8272502_8273758, NZ_CP016211_1_10620447_10617997